# K4C7D0
Organism: Solanum lycopersicum

Receptors in cell-cell communication lists:
- K4B042: listed by PlantPhoneDB; from orthologs
- K4BRR1: listed by PlantPhoneDB; from orthologs
- K4C2S7: listed by PlantPhoneDB; from orthologs
- K4C2S8: listed by PlantPhoneDB; from orthologs